Organism: Candidatus Woesebacteria bacterium GW2011 GWF1 31 35, genome GCA_001029755.1 (Other_Bacteria); 1 of 5 orthologous groups of one pathway present.

- HptA, Hypoxanthine-guanine phosphoribosyltransferase (COG0634; EC 2.4.2.8): UR17_C0001G0856 (AKM83622.1, 200 aa)
Not found in this genome: DeoD (COG0813), XapA (COG0005), Apt (COG0503), Hpt1 (COG2236)

Pathway or system: Purine salvage.
